Pathway: Nicotinate and nicotinamide metabolism - Erysipelothrix piscisicarius
KEGG pathway eri00760
Organism: Erysipelothrix piscisicarius (Prokaryotes > Bacteria > other Bacillota > Erysipelothrix)
Derived from the reference map by orthology, which does not show that the pathway is active here.
Class: Metabolism > Metabolism of cofactors and vitamins

[NAD biosynthesis, aspartate => quinolinate => NAD (module M00115, partly present)]
(1) L-Aspartate => Iminoaspartate. L-Aspartate + NAD+ <=> Iminoaspartate + NADH + H+ (R07410, EC 1.4.1.21). Catalysed by aspartate dehydrogenase: EEI45_08145. Alternatively: L-Aspartate + NADP+ <=> Iminoaspartate + NADPH + H+ (R07407, EC 1.4.1.21). Catalysed by aspartate dehydrogenase: EEI45_08145.
(2) Iminoaspartate => Quinolinate. Reaction R04292. No gene is listed for this step.
(3) Quinolinate => Nicotinate D-ribonucleotide. Reaction R03348. No gene is listed for this step.
(4) Nicotinate D-ribonucleotide <=> Deamino-NAD+. ATP + Nicotinate D-ribonucleotide <=> Diphosphate + Deamino-NAD+ (R03005, EC 2.7.7.18). Catalysed by nicotinate-nucleotide adenylyltransferase: nadD (EEI45_05515).
(5) Deamino-NAD+ => NAD+. ATP + Deamino-NAD+ + L-Glutamine + H2O <=> AMP + Diphosphate + NAD+ + L-Glutamate (R00257, EC 6.3.5.1). Catalysed by NAD+ synthase (glutamine-hydrolysing): nadE (EEI45_01140).

[Further reactions]
- Nicotinate D-ribonucleoside <=> Nicotinate. Nicotinate D-ribonucleoside + Orthophosphate <=> Nicotinate + alpha-D-Ribose 1-phosphate + H+ (R02295, EC 2.4.2.1). Catalysed by purine-nucleoside phosphorylase: deoD (EEI45_00405).
- Nicotinamide => Nicotinate. Nicotinamide + H2O <=> Nicotinate + Ammonia (R01268, EC 3.5.1.19). Catalysed by nicotinamidase/pyrazinamidase: EEI45_04610.
- Nicotinamide D-ribonucleotide <=> NAD+. ATP + Nicotinamide D-ribonucleotide <=> Diphosphate + NAD+ (R00137, EC 2.7.7.18). Catalysed by nicotinate-nucleotide adenylyltransferase: nadD.
- NAD+ => NADP+. ATP + NAD+ <=> ADP + NADP+ (R00104, EC 2.7.1.23). Catalysed by NAD+ kinase: EEI45_01475.
- NAD+ => Nicotinamide. NAD+ + Histone N6-acetyl-L-lysine + H2O <=> Nicotinamide + Histone-L-lysine + O-Acetyl-ADP-ribose + H+ (R10633, EC 2.3.1.286). Catalysed by NAD-dependent protein deacetylase/lipoamidase: EEI45_01830.
- NAD+ => Nicotinamide. NAD+ + Protein N6-acetyl-L-lysine + H2O <=> Nicotinamide + Protein lysine + O-Acetyl-ADP-ribose + H+ (R10634, EC 2.3.1.286). Catalysed by NAD-dependent protein deacetylase/lipoamidase: EEI45_01830.
- Nicotinamide-beta-riboside <=> Nicotinamide. Nicotinamide-beta-riboside + Orthophosphate <=> Nicotinamide + alpha-D-Ribose 1-phosphate (R02294, EC 2.4.2.1). Catalysed by purine-nucleoside phosphorylase: deoD.
